# Amino acid metabolism > degradation > branched-chain amino acid > branched-chain aminotransferase (BCAT)

Organism: Salvia bowleyana
Source: MapMan bin assignment (PLAZA 5.0)

Genes assigned to this bin (2):
- SalBow3G2307
- SalBow7G0230

Identifier: 4.2.7.1
Parent bin: Amino acid metabolism > degradation > branched-chain amino acid
